MapMan bin: Protein biosynthesis > ribosome biogenesis > large ribosomal subunit (LSU) > LSU processome > pre-60S ribosomal subunit nuclear export > NOC export complexes > component NOC2
Species: Miscanthus sinensis
Database: MapMan bin assignment (PLAZA 5.0)
Identifier: 17.1.2.2.2.1.2
Parent bin: Protein biosynthesis > ribosome biogenesis > large ribosomal subunit (LSU) > LSU processome > pre-60S ribosomal subunit nuclear export > NOC export complexes

Genes assigned to this bin (4):
- Misin18G035500
- Misin01G192900
- Misin09G016200
- Misin10G014200
